One subsystem of AGORA2 Paeniclostridium sordellii JGS6956, a genome-scale metabolic model of Paeniclostridium sordellii JGS6956, version 2.01: 7 reactions and 5 genes.
Reactions are grouped by the subsystem they have in other AGORA2 strains.

- glycolate + O2 → glyoxylate + Hydrogen peroxide in the cytoplasm. Glycolate oxidase (EC 1.1.3.15), encoded by Paeniclostridium_sordellii_JGS6956__.RAST.CDS.2584 and unknown gene.
- glyoxylate + H2O + NAD+ → 2 H+ + NADH + oxalate(2-) in the cytoplasm. Glyoxylate Oxidase, encoded by Paeniclostridium_sordellii_JGS6956__.RAST.CDS.1826.
- glycolate + Ubiquinone-8 → glyoxylate + Ubiquinol-8 in the cytoplasm. Glycolate oxidase (EC 1.1.3.15), encoded by unknown gene and Paeniclostridium_sordellii_JGS6956__.RAST.CDS.2584 and unknown gene.
- glycolate + Menaquinone 8 → glyoxylate + Menaquinol 8 in the cytoplasm. Glycolate oxidase (EC 1.1.3.15), encoded by unknown genes and Paeniclostridium_sordellii_JGS6956__.RAST.CDS.2584.
- 2-Demethylmenaquinone 8 + glycolate → 2-Demethylmenaquinol 8 + glyoxylate in the cytoplasm. Glycolate oxidase (EC 1.1.3.15), encoded by unknown genes and Paeniclostridium_sordellii_JGS6956__.RAST.CDS.2584.
- H+ + (S)-lactaldehyde + NADH ⇌ (S)-propane-1,2-diol + NAD+ in the cytoplasm. lacaldehyde reductase (S-propane-1,2-diol forming) (EC 1.1.1.77), encoded by Paeniclostridium_sordellii_JGS6956__.RAST.CDS.685.
- L-tartrate → H2O + Oxaloacetate in the cytoplasm. L(+)-tartrate dehydratase (EC 4.2.1.32), encoded by Paeniclostridium_sordellii_JGS6956__.RAST.CDS.1331 or Paeniclostridium_sordellii_JGS6956__.RAST.CDS.1330.

Subsystem: Glyoxylate and dicarboxylate metabolism